Protoheme biosynthesis in Aurantimicrobium photophilum

Class: Porphyrin-containing compound metabolism. Proteins placed by automatic annotation (unreviewed entries).

Member: coproporphyrinogen III oxidase (coproporphyrin-forming) (EC 1.3.3.15). Genes: AURMO_00114 (A0A2Z3RV49)
  coproporphyrinogen III + 3 O2 = coproporphyrin III + 3 H2O2 [RHEA:43436]
Member: coproporphyrin ferrochelatase (EC 4.99.1.9). Genes: cpfC (AURMO_00116, A0A2Z3RV70)
  Fe-coproporphyrin III + 2 H(+) = coproporphyrin III + Fe(2+) [RHEA:49572]
